Pathway: Oxidative phosphorylation - Mycolicibacterium vanbaalenii
KEGG pathway mva00190
Organism: Mycolicibacterium vanbaalenii (Prokaryotes > Bacteria > Actinomycetota > Mycolicibacterium)
Projected from a reference pathway through KEGG orthologs, so not all of it need apply to this organism.
Class: Metabolism > Energy metabolism

Reactions
* Succinate + Quinone => Fumarate + Hydroquinone. Quinone + Succinate <=> Hydroquinone + Fumarate (R02164, EC 1.3.5.1). Catalysed by succinate dehydrogenase flavoprotein subunit: Mvan_0284, Mvan_0484, Mvan_1587; succinate dehydrogenase iron-sulfur subunit: Mvan_0283, Mvan_1586; succinate dehydrogenase cytochrome b subunit: Mvan_1589; succinate dehydrogenase membrane anchor subunit: Mvan_1588.
* Ubiquinone + NADH + H+ => Ubiquinol + NAD+. Ubiquinone + NADH + H+ + 4 H+ <=> Ubiquinol + NAD+ + 4 H+ (R11945, EC 7.1.1.2). Catalysed by NADH-quinone oxidoreductase subunit A: Mvan_1885; NADH-quinone oxidoreductase subunit B: Mvan_1884; NADH-quinone oxidoreductase subunit C: Mvan_1883; NADH-quinone oxidoreductase subunit D: Mvan_1882; NADH-quinone oxidoreductase subunit E: Mvan_1881; NADH-quinone oxidoreductase subunit F: Mvan_1880; NADH-quinone oxidoreductase subunit G: Mvan_1879; NADH-quinone oxidoreductase subunit H: Mvan_1878; NADH-quinone oxidoreductase subunit I: Mvan_1877; NADH-quinone oxidoreductase subunit J: Mvan_1876; NADH-quinone oxidoreductase subunit K: Mvan_1875; NADH-quinone oxidoreductase subunit L: Mvan_1874; NADH-quinone oxidoreductase subunit M: Mvan_1873; NADH-quinone oxidoreductase subunit N: Mvan_1872.

Other genes on the map
* Mvan_2830: cytochrome bd quinol oxidase subunit 1 apoprotein [K00425; EC 7.1.1.7]
* Mvan_2829: cytochrome bd quinol oxidase subunit 2 apoprotein [K00426; EC 7.1.1.7]
* Mvan_2139: Polyphosphate kinase [K00937; EC 2.7.4.1]
* Mvan_5381: Inorganic diphosphatase [K01507; EC 3.6.1.1]
* Mvan_4334: F-type H+-transporting ATPase subunit a [K02108]
* Mvan_4333: F-type H+-transporting ATPase subunit c [K02110]
* Mvan_4330: ATP synthase F1 subcomplex alpha subunit [K02111; EC 7.1.2.2, 7.2.2.1]
* Mvan_4328: ATP synthase F1, beta subunit [K02112; EC 7.1.2.2, 7.2.2.1]
* Mvan_4331: F-type H+-transporting ATPase subunit delta [K02113]
* Mvan_4327: F-type H+-transporting ATPase subunit epsilon [K02114]
* Mvan_4329: F-type H+-transporting ATPase subunit gamma [K02115]
* Mvan_2721: protoheme IX farnesyltransferase [K02257; EC 2.5.1.141]
* Mvan_2726: cytochrome oxidase assembly [K02259; EC 1.17.99.9]
* Mvan_2082: Cytochrome-c oxidase [K02274; EC 7.1.1.9]
* Mvan_3704: Cytochrome-c oxidase [K02274; EC 7.1.1.9]
* Mvan_5610: Cytochrome-c oxidase [K02274; EC 7.1.1.9]
* Mvan_3564: cytochrome c oxidase, subunit II [K02275; EC 7.1.1.9]
* Mvan_3557: cytochrome c oxidase, subunit III [K02276; EC 7.1.1.9]
* Mvan_3712: cytochrome c oxidase, subunit III [K02276; EC 7.1.1.9]
* Mvan_2953: FAD-dependent pyridine nucleotide-disulfide oxidoreductase [K03885; EC 1.6.5.9]
* Mvan_3078: FAD-dependent pyridine nucleotide-disulfide oxidoreductase [K03885; EC 1.6.5.9]
* Mvan_4805: FAD-dependent pyridine nucleotide-disulfide oxidoreductase [K03885; EC 1.6.5.9]
* Mvan_5348: FAD-dependent pyridine nucleotide-disulfide oxidoreductase [K03885; EC 1.6.5.9]
* Mvan_3558: menaquinol-cytochrome c reductase cytochrome c1 subunit precursor [K03889; EC 7.1.1.8]
* Mvan_3559: menaquinol-cytochrome c reductase iron-sulfur subunit precursor [K03890; EC 7.1.1.8]
* Mvan_3560: menaquinol-cytochrome c reductase cytochrome b subunit precursor [K03891; EC 7.1.1.8]
* Mvan_0772: protein of unknown function DUF344 [K22468; EC 2.7.4.34]
* Mvan_3563: putative conserved integral membrane protein [K27109; EC 7.1.1.9]

Modules complete in this genome
* NADH:quinone oxidoreductase, prokaryotes (M00144)
* Succinate dehydrogenase, prokaryotes (M00149)
* Cytochrome bc1 complex respiratory unit (M00151)
* Cytochrome c oxidase, prokaryotes (M00155)
* F-type ATPase, prokaryotes and chloroplasts (M00157)
